EMBL GEMs Enterovibrio nigricans DSM 22720: Tyrosine, Tryptophan, and Phenylalanine Metabolism
Organism: Enterovibrio nigricans DSM 22720
20 reactions and 23 genes.
The model file names no subsystems; reactions are grouped by the subsystem or pathway that their identifiers have in BiGG, VMH, KEGG or MetaCyc, so a group may be only a fragment of its pathway.

1. 3-deoxy-D-arabino-heptulosonate 7-phosphate synthetase (DDPA), EC 2.5.1.54
   D-Erythrose 4-phosphate + H2O + Phosphoenolpyruvate → 2-Dehydro-3-deoxy-D-arabino-heptonate 7-phosphate + Phosphate  (cytosol)
   Genes: WP_078750993.1 or WP_078751878.1 or WP_078752356.1 or WP_078753006.1

2. 3-dehydroquinate synthase (DHQS), EC 4.2.3.4
   2-Dehydro-3-deoxy-D-arabino-heptonate 7-phosphate → 3-Dehydroquinate + Phosphate  (cytosol)
   Genes: WP_078751492.1

3. 3-dehydroquinate dehydratase, irreversible (DHQTi), EC 4.2.1.10
   3-Dehydroquinate → 3-Dehydroshikimate + H2O  (cytosol)
   Genes: WP_078752021.1

4. Shikimate dehydrogenase (SHK3Dr), EC 1.1.1.282
   3-Dehydroshikimate + H+ + NADPH ⇌ NADP+ + Shikimate  (cytosol)
   Genes: WP_078754081.1

5. Shikimate kinase (SHKK), EC 2.7.1.71
   ATP + Shikimate → ADP + H+ + Shikimate 5-phosphate  (cytosol)
   Genes: WP_078751547.1

6. 3-phosphoshikimate 1-carboxyvinyltransferase (PSCVT), EC 2.5.1.19
   Phosphoenolpyruvate + Shikimate 5-phosphate ⇌ 5-O-(1-Carboxyvinyl)-3-phosphoshikimate + Phosphate  (cytosol)
   Genes: WP_078751267.1

7. Chorismate synthase (CHORS), EC 4.2.3.5
   5-O-(1-Carboxyvinyl)-3-phosphoshikimate → Chorismate + Phosphate  (cytosol)
   Genes: WP_078751423.1

8. Anthranilate synthase (ANS), EC 4.1.3.27
   Chorismate + L-Glutamine → Anthranilate + L-Glutamate + H+ + Pyruvate  (cytosol)
   Genes: WP_078753003.1 and WP_078753005.1

9. Anthranilate phosphoribosyltransferase (ANPRT), EC 2.4.2.18
   Anthranilate + 5-Phospho-alpha-D-ribose 1-diphosphate → Diphosphate + N-(5-Phospho-D-ribosyl)anthranilate  (cytosol)
   Genes: WP_078753003.1

10. Phosphoribosylanthranilate isomerase (irreversible) (PRAIi), EC 5.3.1.24
   N-(5-Phospho-D-ribosyl)anthranilate → 1-(2-Carboxyphenylamino)-1-deoxy-D-ribulose 5-phosphate  (cytosol)
   Genes: WP_078753002.1

11. Indole-3-glycerol-phosphate synthase (IGPS), EC 4.1.1.48
   1-(2-Carboxyphenylamino)-1-deoxy-D-ribulose 5-phosphate + H+ → C'-(3-Indolyl)-glycerol 3-phosphate + CO2 + H2O  (cytosol)
   Genes: WP_078753002.1

12. Tryptophan synthase (indoleglycerol phosphate) (TRPS1), EC 4.2.1.20
   C'-(3-Indolyl)-glycerol 3-phosphate + L-Serine → Glyceraldehyde 3-phosphate + H2O + L-Tryptophan  (cytosol)
   Genes: WP_078753000.1 and WP_078753001.1

13. Tryptophanase (L-tryptophan) (TRPAS2), EC 4.1.99.1
   H2O + L-Tryptophan ⇌ Indole + Ammonium + Pyruvate  (cytosol)
   Genes: WP_078754156.1

14. Tryptophan synthase (indole) (TRPS2), EC 4.2.1.20
   Indole + L-Serine → H2O + L-Tryptophan  (cytosol)
   Genes: WP_078753000.1 and WP_078753001.1

15. Tryptophan synthase (indoleglycerol phosphate) (TRPS3), EC 4.2.1.20
   C'-(3-Indolyl)-glycerol 3-phosphate → Glyceraldehyde 3-phosphate + Indole  (cytosol)
   Genes: WP_078753000.1 and WP_078753001.1

16. Phenylalanine transaminase (PHETA1), EC 2.6.1.9
   2-Oxoglutarate + L-Phenylalanine ⇌ L-Glutamate + Phenylpyruvate  (cytosol)
   Genes: WP_078751471.1 or WP_078752978.1 or WP_078753804.1 or WP_078754265.1 or WP_078754736.1

17. Tyrosine transaminase (TYRTA), EC 2.6.1.1, 2.6.1.5, 2.6.1.57
   2-Oxoglutarate + L-Tyrosine ⇌ 3-(4-Hydroxyphenyl)pyruvate + L-Glutamate  (cytosol)
   Genes: WP_078751471.1 or WP_078753804.1 or WP_078754265.1

18. Chorismate mutase (CHORM), EC 5.4.99.5
   Chorismate → Prephenate  (cytosol)
   Genes: WP_078750994.1 or WP_078750995.1 or WP_078753006.1

19. Prephenate dehydrogenase (PPND), EC 1.3.1.12
   NAD+ + Prephenate → 3-(4-Hydroxyphenyl)pyruvate + CO2 + NADH  (cytosol)
   Genes: WP_078750994.1

20. Prephenate dehydratase (PPNDH), EC 4.2.1.91
   H+ + Prephenate → CO2 + H2O + Phenylpyruvate  (cytosol)
   Genes: WP_078750995.1